# Vitamin B6 metabolism - Slackia heliotrinireducens
KEGG pathway shi00750
Organism: Slackia heliotrinireducens (Prokaryotes > Bacteria > Actinomycetota > Slackia)
Genes are placed on KEGG's reference pathway by orthology. The organism may not use every step.
Class: Metabolism > Metabolism of cofactors and vitamins

## Reactions
  2-Oxo-3-hydroxy-4-phosphobutanoate <=> O-Phospho-4-hydroxy-L-threonine. O-Phospho-4-hydroxy-L-threonine + 2-Oxoglutarate <=> 2-Oxo-3-hydroxy-4-phosphobutanoate + L-Glutamate (R05085, EC 2.6.1.52). Catalysed by phosphoserine aminotransferase: Shel_28230.
  O-Phospho-4-hydroxy-L-threonine => 4-Hydroxy-L-threonine. O-Phospho-4-hydroxy-L-threonine + H2O <=> 4-Hydroxy-L-threonine + Orthophosphate (R05086, EC 4.2.3.1). Catalysed by threonine synthase: Shel_16070.
  Pyridoxal => Pyridoxal phosphate. ATP + Pyridoxal <=> ADP + Pyridoxal phosphate (R00174, EC 2.7.1.35). Catalysed by pyridoxine kinase: Shel_26290.
  Pyridoxine => Pyridoxine phosphate. ATP + Pyridoxine <=> ADP + Pyridoxine phosphate (R01909, EC 2.7.1.35). Catalysed by pyridoxine kinase: Shel_26290.
  Pyridoxamine => Pyridoxamine phosphate. ATP + Pyridoxamine <=> ADP + Pyridoxamine phosphate (R02493, EC 2.7.1.35). Catalysed by pyridoxine kinase: Shel_26290.
